Path2Models BMID000000141289: Retinol metabolism
Organism: Alteromonas macleodii (strain DSM 17117 / Deep ecotype)
2 reactions and 1 gene.
The model assigns no subsystems; reactions are grouped by the KEGG pathway of their KEGG reaction, so a group may be only a fragment of its pathway. Arrows are two-way because the pipeline did not curate directions.

- H(+) + NADH(2-) + retinal <-> all-trans-retinol + NAD(+) in the intracellular. retinol:NAD+ oxidoreductase (EC 1.1.1.1, 1.1.1.105), encoded by MADE_1015495.
- H(+) + retinal + NADPH <-> all-trans-retinol + NADP(+) in the intracellular. retinol: NADP+ oxidoreductase (EC 1.1.1.-, 1.1.1.105, 1.1.1.300), encoded by MADE_1015495.